# Phenylalanine, tyrosine and tryptophan biosynthesis - Candidatus Kinetoplastidibacterium stringomonadis
KEGG pathway kon00400
Organism: Candidatus Kinetoplastidibacterium stringomonadis (Prokaryotes > Bacteria > Betaproteobacteria > Kinetoplastidibacterium)
Genes are placed on KEGG's reference pathway by orthology. The organism may not use every step.
Class: Metabolism > Amino acid metabolism

## Shikimate pathway, phosphoenolpyruvate + erythrose-4P => chorismate (module M00022, complete in this genome)
(1) Phosphoenolpyruvate + D-Erythrose 4-phosphate => 2-Dehydro-3-deoxy-D-arabino-heptonate 7-phosphate. Phosphoenolpyruvate + D-Erythrose 4-phosphate + H2O <=> 2-Dehydro-3-deoxy-D-arabino-heptonate 7-phosphate + Orthophosphate (R01826, EC 2.5.1.54). Catalysed by 3-deoxy-7-phosphoheptulonate synthase: CONE_0593.
(2) 2-Dehydro-3-deoxy-D-arabino-heptonate 7-phosphate => 3-Dehydroquinate. 2-Dehydro-3-deoxy-D-arabino-heptonate 7-phosphate <=> 3-Dehydroquinate + Orthophosphate (R03083, EC 4.2.3.4). Catalysed by 3-dehydroquinate synthase: CONE_0136.
(3) 3-Dehydroquinate <=> 3-Dehydroshikimate. 3-Dehydroquinate <=> 3-Dehydroshikimate + H2O (R03084, EC 4.2.1.10). Catalysed by 3-dehydroquinate dehydratase II: CONE_0045.
(4) 3-Dehydroshikimate <=> Shikimate. Shikimate + NADP+ <=> 3-Dehydroshikimate + NADPH + H+ (R02413, EC 1.1.1.25). Catalysed by shikimate dehydrogenase: CONE_0048.
(5) Shikimate => Shikimate 3-phosphate. ATP + Shikimate <=> ADP + Shikimate 3-phosphate (R02412, EC 2.7.1.71). Catalysed by shikimate kinase: CONE_0137; shikimate kinase / 3-dehydroquinate synthase: CONE_0136.
(6) Shikimate 3-phosphate <=> 5-O-(1-Carboxyvinyl)-3-phosphoshikimate. Phosphoenolpyruvate + Shikimate 3-phosphate <=> Orthophosphate + 5-O-(1-Carboxyvinyl)-3-phosphoshikimate (R03460, EC 2.5.1.19). Catalysed by 3-phosphoshikimate 1-carboxyvinyltransferase: CONE_0669.
(7) 5-O-(1-Carboxyvinyl)-3-phosphoshikimate => Chorismate. 5-O-(1-Carboxyvinyl)-3-phosphoshikimate <=> Chorismate + Orthophosphate (R01714, EC 4.2.3.5). Catalysed by chorismate synthase: CONE_0434.

## Tryptophan biosynthesis, chorismate => tryptophan (module M00023, complete in this genome)
(1) Chorismate => Anthranilate. Chorismate + Ammonia <=> Anthranilate + Pyruvate + H2O (R00985, EC 4.1.3.27). Catalysed by anthranilate synthase component I: CONE_0252; anthranilate synthase component II: CONE_0251. Alternatively: Chorismate + L-Glutamine <=> Anthranilate + Pyruvate + L-Glutamate (R00986, EC 4.1.3.27). Catalysed by anthranilate synthase component I: CONE_0252; anthranilate synthase component II: CONE_0251.
(2) Anthranilate <=> N-(5-Phospho-D-ribosyl)anthranilate. N-(5-Phospho-D-ribosyl)anthranilate + Diphosphate <=> Anthranilate + 5-Phospho-alpha-D-ribose 1-diphosphate (R01073, EC 2.4.2.18). Catalysed by anthranilate phosphoribosyltransferase: CONE_0250.
(3) N-(5-Phospho-D-ribosyl)anthranilate <=> 1-(2-Carboxyphenylamino)-1-deoxy-D-ribulose 5-phosphate (R03509, EC 5.3.1.24). Catalysed by phosphoribosylanthranilate isomerase: CONE_0441.
(4) 1-(2-Carboxyphenylamino)-1-deoxy-D-ribulose 5-phosphate <=> Indoleglycerol phosphate. 1-(2-Carboxyphenylamino)-1-deoxy-D-ribulose 5-phosphate <=> Indoleglycerol phosphate + CO2 + H2O (R03508, EC 4.1.1.48). Catalysed by indole-3-glycerol phosphate synthase: CONE_0249.
(5) Indoleglycerol phosphate <=> L-Tryptophan. L-Serine + Indoleglycerol phosphate <=> L-Tryptophan + D-Glyceraldehyde 3-phosphate + H2O (R02722, EC 4.2.1.20). Catalysed by tryptophan synthase alpha chain: CONE_0720; tryptophan synthase beta chain: CONE_0722.

## Phenylalanine biosynthesis, chorismate => phenylpyruvate => phenylalanine (module M00024, complete in this genome)
(1) Chorismate <=> Prephenate (R01715, EC 5.4.99.5). Catalysed by chorismate mutase / prephenate dehydratase: CONE_0672.
(2) Prephenate => Phenylpyruvate. Prephenate <=> Phenylpyruvate + H2O + CO2 (R01373, EC 4.2.1.51). Catalysed by chorismate mutase / prephenate dehydratase: CONE_0672.
(3) Phenylpyruvate <=> L-Phenylalanine. L-Phenylalanine + 2-Oxoglutarate <=> Phenylpyruvate + L-Glutamate (R00694, EC 2.6.1.57, 2.6.1.9). Catalysed by histidinol-phosphate aminotransferase: CONE_0226, CONE_0671; aromatic-amino-acid transaminase: CONE_0466.

## Tyrosine biosynthesis, chorismate => HPP => tyrosine (module M00025, complete in this genome)
(1) Chorismate <=> Prephenate. Reaction R01715 (CONE_0672), as in step 1 of module M00024.
(2) Prephenate <=> 3-(4-Hydroxyphenyl)pyruvate. Prephenate + NAD+ <=> 3-(4-Hydroxyphenyl)pyruvate + CO2 + NADH + H+ (R01728, EC 1.3.1.12). Catalysed by prephenate dehydrogenase: CONE_0670.
(3) 3-(4-Hydroxyphenyl)pyruvate <=> L-Tyrosine. L-Tyrosine + 2-Oxoglutarate <=> 3-(4-Hydroxyphenyl)pyruvate + L-Glutamate (R00734, EC 2.6.1.57, 2.6.1.9). Catalysed by histidinol-phosphate aminotransferase: CONE_0226, CONE_0671; aromatic-amino-acid transaminase: CONE_0466.

## Further reactions
* Prephenate => L-Arogenate. Oxaloacetate + L-Arogenate <=> L-Aspartate + Prephenate (R01731, EC 2.6.1.57). Catalysed by aromatic-amino-acid transaminase: CONE_0466.
* L-Arogenate => L-Phenylalanine. L-Arogenate <=> L-Phenylalanine + H2O + CO2 (R00691, EC 4.2.1.51). Catalysed by chorismate mutase / prephenate dehydratase: CONE_0672.
* Indoleglycerol phosphate <=> Indole. Indoleglycerol phosphate <=> Indole + D-Glyceraldehyde 3-phosphate (R02340, EC 4.2.1.20). Catalysed by tryptophan synthase alpha chain: CONE_0720; tryptophan synthase beta chain: CONE_0722.
* Indole => L-Tryptophan. L-Serine + Indole <=> L-Tryptophan + H2O (R00674, EC 4.2.1.20). Catalysed by tryptophan synthase alpha chain: CONE_0720; tryptophan synthase beta chain: CONE_0722.

## Modules complete in this genome
* Shikimate pathway, phosphoenolpyruvate + erythrose-4P => chorismate (M00022)
* Tryptophan biosynthesis, chorismate => tryptophan (M00023)
* Phenylalanine biosynthesis, chorismate => phenylpyruvate => phenylalanine (M00024)
* Tyrosine biosynthesis, chorismate => HPP => tyrosine (M00025)
